Organism: Galdieria sulphuraria
Source: MapMan bin assignment (Mercator4 X4, Ensembl Plants 39)

Genes assigned to this bin (1):
- Gasu_34320 (purine transporter)

MapMan bin: Solute transport > carrier-mediated transport > APC superfamily > NCS-2 family > purine transporter (AZG-type)
Identifier: 24.2.3.3.1
Parent bin: Solute transport > carrier-mediated transport > APC superfamily > NCS-2 family
